UDP-alpha-D-glucuronate biosynthesis in Rhodococcus oxybenzonivorans

Class: Nucleotide-sugar biosynthesis. Proteins placed by automatic annotation (unreviewed entries).

Sub-pathway: UDP-alpha-D-glucuronate from UDP-alpha-D-glucose
Step 1 of 1: UDP-glucose 6-dehydrogenase (EC 1.1.1.22). Genes: CBI38_14630 (A0A2S2BVS0), CBI38_24095 (A0A2S2BZV3)
  UDP-alpha-D-glucose + 2 NAD(+) + H2O = UDP-alpha-D-glucuronate + 2 NADH + 3 H(+) [RHEA:23596]
